phaeogem Schizocladia ischiensis: H. pylori 26695 O-antigen biosynthesis
Organism: Schizocladia ischiensis
3 reactions and 2 genes.

reaction | equation | compartment | EC | gene rule | PMID
RXN2DNV-27 | UDP-α-D-galactose + α-D-GlcNAc-(1→2)-[α-D,D-Hep-(1→3)]3-α-D-Glu-(1→3)-[α-D-Glu-(1→6)]3-α-D,D-Hep-(1→3)-β-L-Fuc-(1→3)-α-D-GlcNAc-diphospho-ditrans,octacis-undecaprenol => β-D-Gal-(1→4)-α-D-GlcNAc-(1→2)-[α-D,D-Hep-(1→3)]3-α-D-Glu-(1→3)-[α-D-Glu-(1→6)]3-α-D,D-Hep-(1→3)-β-L-Fuc-(1→3)-α-D-GlcNAc-diphospho-ditrans,octacis-undecaprenol + H+ + UDP | cytosol | - | (S_ischiensis_contig36_10992_1) or (S_ischiensis_contig38_11643_1) | -
RXN2DNV-30 | UDP-α-D-galactose + α-D-GlcNAc-(1→2)-β-D-Gal-(1→4)-[α-L-Fuc-(1→3)]-α-D-GlcNAc-(1→2)-[α-D,D-Hep-(1→3)]3-α-D-Glu-(1→3)-[α-D-Glu-(1→6)]3-α-D,D-Hep-(1→3)-β-L-Fuc-(1→3)-α-D-GlcNAc-diphospho-ditrans,octacis-undecaprenol => β-D-Gal-(1→4)-α-D-GlcNAc-(1→2)-β-D-Gal-(1→4)-[α-L-Fuc-(1→3)]-α-D-GlcNAc-(1→2)-[α-D,D-Hep-(1→3)]3-α-D-Glu-(1→3)-[α-D-Glu-(1→6)]3-α-D,D-Hep-(1→3)-β-L-Fuc-(1→3)-α-D-GlcNAc-diphospho-ditrans,octacis-undecaprenol + H+ + UDP | cytosol | - | (S_ischiensis_contig36_10992_1) or (S_ischiensis_contig38_11643_1) | -
RXN2DNV-33 | UDP-α-D-galactose + β-D-GlcNAc-(1→3)-{β-D-Gal-(1→4)-[α-L-Fuc-(1→3)]-α-D-GlcNAc-(1→2)}2-[α-D,D-Hep-(1→3)]3-α-D-Glu-(1→3)-[α-D-Glu-(1→6)]3-α-D,D-Hep-(1→3)-β-L-Fuc-(1→3)-α-D-GlcNAc-diphospho-ditrans,octacis-undecaprenol => β-D-Gal-(1→4)-β-D-GlcNAc-(1→3)-{β-D-Gal-(1→4)-[α-L-Fuc-(1→3)]-α-D-GlcNAc-(1→2)}2-[α-D,D-Hep-(1→3)]3-α-D-Glu-(1→3)-[α-D-Glu-(1→6)]3-α-D,D-Hep-(1→3)-β-L-Fuc-(1→3)-α-D-GlcNAc-diphospho-ditrans,octacis-undecaprenol + H+ + UDP | cytosol | - | (S_ischiensis_contig36_10992_1) or (S_ischiensis_contig38_11643_1) | -